Organism: Hydrogenobaculum sp. 3684, genome GCF_000213785.1 (Aquificota); 11 of 11 orthologous groups of one pathway present.

- MurA, UDP-N-acetylglucosamine enolpyruvyl transferase (COG0766; EC 2.5.1.7): HYD3684_RS08130 (WP_015420173.1, 421 aa)
  phosphoenolpyruvate + UDP-N-acetyl-alpha-D-glucosamine = UDP-N-acetyl-3-O-(1-carboxyvinyl)-alpha-D-glucosamine + phosphate
- MurB, UDP-N-acetylmuramate dehydrogenase (COG0812; 1.3.1.98): HYD3684_RS00735 (WP_015418786.1, 282 aa)
  UDP-N-acetyl-alpha-D-muramate + NADP(+) = UDP-N-acetyl-3-O-(1-carboxyvinyl)-alpha-D-glucosamine + NADPH + H(+)
- MurC, UDP-N-acetylmuramate-alanine ligase (COG0773; EC 6.3.2.8): HYD3684_RS02905 (WP_015419197.1, 449 aa)
  UDP-N-acetyl-alpha-D-muramate + L-alanine + ATP = UDP-N-acetyl-alpha-D-muramoyl-L-alanine + ADP + phosphate + H(+)
- MurD, UDP-N-acetylmuramoylalanine-D-glutamate ligase (COG0771; EC 6.3.2.9): HYD3684_RS07525 (WP_015420059.1, 411 aa)
  UDP-N-acetyl-alpha-D-muramoyl-L-alanine + D-glutamate + ATP = UDP-N-acetyl-alpha-D-muramoyl-L-alanyl-D-glutamate + ADP + phosphate + H(+)
- MurE, UDP-N-acetylmuramyl tripeptide synthase (COG0769; EC 6.3.2.13): HYD3684_RS07365 (WP_237698598.1, 460 aa)
  UDP-N-acetyl-alpha-D-muramoyl-L-alanyl-D-glutamate + meso-2,6-diaminopimelate + ATP = UDP-N-acetyl-alpha-D-muramoyl-L-alanyl-gamma-D-glutamyl-meso-2,6-diaminopimelate + ADP + phosphate + H(+)
- MurF, UDP-N-acetylmuramyl pentapeptide synthase (COG0770; EC 6.3.2.10): HYD3684_RS06790 (WP_015419924.1, 446 aa)
  UDP-N-acetyl-alpha-D-muramoyl-L-alanyl-gamma-D-glutamyl-L-lysine + D-alanyl-D-alanine + ATP = UDP-N-acetyl-alpha-D-muramoyl-L-alanyl-gamma-D-glutamyl-L-lysyl-D-alanyl-D-alanine + ADP + phosphate + H(+)
- Rfe, UDP-N-acetylmuramyl pentapeptide phosphotransferase/UDP-N-acetylglucosamine-1-phosphate transferase (COG0472; EC 2.7.8.13): HYD3684_RS05955 (WP_015419771.1, 359 aa)
  UDP-N-acetyl-alpha-D-muramoyl-L-alanyl-gamma-D-glutamyl-L-lysyl-D-alanyl-D-alanine + di-trans,octa-cis-undecaprenyl phosphate = Mur2Ac(oyl-L-Ala-gamma-D-Glu-L-Lys-D-Ala-D-Ala)-di-trans,octa-cis-undecaprenyl diphosphate + UMP
- MurG, UDP-N-acetylglucosamine:LPS N-acetylglucosamine transferase (COG0707; EC 2.4.1.227): HYD3684_RS01090 (WP_015418853.1, 355 aa)
  Mur2Ac(oyl-L-Ala-gamma-D-Glu-L-Lys-D-Ala-D-Ala)-di-trans,octa-cis-undecaprenyl diphosphate + UDP-N-acetyl-alpha-D-glucosamine = beta-D-GlcNAc-(1->4)-Mur2Ac(oyl-L-Ala-gamma-D-Glu-L-Lys-D-Ala-D-Ala)-di-trans,octa-cis-undecaprenyl diphosphate + UDP + H(+)
- MurI, Glutamate racemase (COG0796; EC 5.1.1.3): HYD3684_RS06465 (WP_015419871.1, 259 aa)
  L-glutamate = D-glutamate
- DdlA, D-alanine-D-alanine ligase (COG1181; EC 6.3.2.4): HYD3684_RS00730 (WP_015418785.1, 288 aa)
  2 D-alanine + ATP = D-alanyl-D-alanine + ADP + phosphate + H(+)
- Alr, Alanine racemase (COG0787; EC 5.1.1.1): HYD3684_RS05015 (WP_015419594.1, 343 aa)
  L-alanine = D-alanine

Pathway or system: Mureine biosynthesis.
